L-proline degradation into L-glutamate in Trichinella britovi

Class: Amino-acid degradation. Proteins placed by automatic annotation (unreviewed entries).

Sub-pathway: L-glutamate from L-proline
Step 2 of 2: L-glutamate gamma-semialdehyde dehydrogenase (EC 1.2.1.88). Genes: aldh4a1 (T03_2948, A0A0V1D926)
  L-glutamate 5-semialdehyde + NAD(+) + H2O = L-glutamate + NADH + 2 H(+) [RHEA:30235]
